Glycolysis in Tabrizicola oligotrophica

Class: Carbohydrate degradation. Proteins placed by automatic annotation (unreviewed entries).

Sub-pathway: D-glyceraldehyde 3-phosphate and glycerone phosphate from D-glucose
Step 2 of 4: glucose-6-phosphate isomerase (EC 5.3.1.9). Genes: pgi (G4Z14_02480, A0A6M0QNU9)
  alpha-D-glucose 6-phosphate = beta-D-fructose 6-phosphate [RHEA:11816]

Sub-pathway: D-glyceraldehyde 3-phosphate from glycerone phosphate
Step 1 of 1: triose-phosphate isomerase (EC 5.3.1.1). Genes: tpiA (G4Z14_00315, A0A6M0QMR2)
  D-glyceraldehyde 3-phosphate = dihydroxyacetone phosphate [RHEA:18585]

Sub-pathway: pyruvate from D-glyceraldehyde 3-phosphate
Step 2 of 5: phosphoglycerate kinase (EC 2.7.2.3). Genes: pgk (G4Z14_03140, A0A6M0QP79)
  (2R)-3-phosphoglycerate + ATP = (2R)-3-phospho-glyceroyl phosphate + ADP [RHEA:14801]
Step 3 of 5: phosphoglycerate mutase (2,3-diphosphoglycerate-dependent) (EC 5.4.2.11); phosphoglycerate mutase (2,3-diphosphoglycerate-independent) (EC 5.4.2.12). Genes: gpmI (G4Z14_04920, A0A6M0QSM3)
  (2R)-2-phosphoglycerate = (2R)-3-phosphoglycerate [RHEA:15901]
Step 4 of 5: phosphopyruvate hydratase (EC 4.2.1.11). Genes: eno (G4Z14_02820, A0A6M0QPH7)
  (2R)-2-phosphoglycerate = phosphoenolpyruvate + H2O [RHEA:10164]
Step 5 of 5: pyruvate kinase (EC 2.7.1.40). Genes: pyk (G4Z14_06330, A0A6M0QTD2)
  pyruvate + ATP = phosphoenolpyruvate + ADP + H(+) [RHEA:18157]

Not placed at a step:
Other members. Genes: G4Z14_03145 (A0A6M0QQ96)
